4-aminobutanoate degradation IV

Organism: Cucumis melo
Source: MuskmelonCyc enzyme list, placed on PMN pathways by enzyme name (computationally predicted pathway/genome database)

Identifier: PWY-6473
Synonyms: GABA metabolism during fruit ripening; 4-aminobutyrate degradation IV; 4-aminobutanoic acid degradation IV
Pathway class: 4-Aminobutanoate Degradation
Evidence in the reference record: computational

Summary (from the reference record of this pathway):
General background: 4-aminobutyrate (syn. γ-aminobutyrate - GABA), a non-protein amino acid represents an important component of the free amino acid pool in plants [PMID 10529826]. It has been demonstrated that GABA is involved in many physiological incidents in plants such as stress protection, contribution to C:N balance, regulation of cytosolic pH, defense against pathogens, and a role of osmoregulation in the cell (for comprehensive review see [PMID 15003233]. In addition a new role has been attributed to GABA, the role of a signaling compound involved in plant glutamate regulation [PMID 14624837] [PMID 15003233]. About the pathway: The degradation of γ:-aminobutyrate (also referred to as GABA shunt) comprises basically three enzymatic steps, a decarboyxlation step from glutamate (compare L-glutamate degradation IV), a transamination step that converts GABA into succinic semialdehyde followed by a dehydrogenase that forms succinate. Succinate than may enter the TCA cycle II (plants and fungi) which is a central component of carbohydrate metabolism. The following enzyme, succinic semialdehyde dehydrogenase (SSADH) can catalyze the turnover of the semialdehyde to succinate either using NAD or NADP as cofactors. So far only the NAD-dependent succinic semialdehyde dehydrogenase has been identified and characterized in <Arabidopsis thaliana [PMID 12740438] [PMID 10517851]. Arabiodpsis mutants deficient in SSADH are characterized by the accumulation of reactive oxygen intermediates (ROI) that causes necrotic lesions and dwarfism. Moreover these plants accumulate γ-hydroxybutyrate a side product which may be the reason for observed aberrant phenotypes indicating a possible relationship between GABA shunt and the occurrence of ROI [PMID 15642352]. About This Pathway 4-aminobutanoate is a neurotransmitter inhibitor and is known to lower the blood pressure in humans [PMID 12627188]. The foods containing 4-aminobutanoate or GABA receives a lot of attention due to their known human health benefits. Wheat germ, wine and chocolate are some of the food products containing 4-aminobutanoate. Several plants synthesize GABA under stress conditions such as anaerobic conditions, low pH, low or high temperatures, darkness, and mechanical manipulation. GABA in plants provides protection against oxidative stress, and is also involved in pollen growth and development. Solanum lycopersicum plants have relatively higher levels of GABA [PMID 17955994], the molecular mechanism underlying GABA accumulation and catabolism is only now being revealed with several enzymes in this pathways being cloned and characterized [PMID 18713763]. It is currently assumed that the main GABA transaminase in plants utilizes pyruvate rather than 2-ketoglutarate. In Arabidopsis thaliana, only the AT3G22200-LER gene, which encodes a pyruvate-dependent transminase (GABA-TP), have been isolated. In an in vitro study, recombinant Arabidopsis GABA-TP used pyruvate and glyoxylate but not 2;-ketoglutarate as an amine acceptor. The GABA contents in flowers of an Arabidopsis GABA-TP-disrupted mutant were 100-fold higher than those measured in wild-type plants [PMID 12859897]. Transaminase activity has also been studied in soybean seeds, rice roots, tobacco leaves, radish mature leaves, tomato leaves and potato tubers, and in all of these cases, pyruvate-dependent activities were 1.2-19 times higher than 2-ketoglutarate-dependent activities [PMID 16658005, 16663565]. The dehydrogenases studied from plants so far appear to prefer NAD [PMID 18713763].

Steps:
1. 4-aminobutanoate + pyruvate => succinate semialdehyde + L-alanine (EC 2.6.1.96; RXN-6902)
   enzyme: gamma aminobutyrate transaminase, encoded by MELO3C026404.2, MELO3C032518.2, MELO3C032808.2, MELO3C016238.2, MELO3C032809.2
2. succinate semialdehyde + H2O + NAD+ => succinate + NADH + 2 H+ (EC 1.2.1.24; SUCCINATE-SEMIALDEHYDE-DEHYDROGENASE-RXN)
   enzyme: succinate semialdehyde dehydrogenase (NAD+), encoded by MELO3C019622.2

Genes (6): MELO3C026404.2, MELO3C032518.2, MELO3C032808.2, MELO3C016238.2, MELO3C032809.2, MELO3C019622.2
